Organism: Ploceus nigricollis. Proteins placed by automatic annotation (unreviewed entries).

Sub-pathway: (S)-allantoin from urate
Step 1 of 3: factor independent urate hydroxylase (EC 1.7.3.3). Genes: Uox (PLONIG_R03044, A0A7L0YZW7)
  urate + O2 + H2O = 5-hydroxyisourate + H2O2 [RHEA:21368]

Pathway: urate degradation (purine metabolism) in Ploceus nigricollis.
